# Cellular respiration > oxidative phosphorylation > NADH dehydrogenase complex > non-core modules > component NduFS6

Organism: Musa acuminata
Source: MapMan bin assignment (PLAZA 5.0)

Genes assigned to this bin (2):
- Ma03_g28650
- Ma04_g12310

Identifier: 2.4.1.4.5
Parent bin: Cellular respiration > oxidative phosphorylation > NADH dehydrogenase complex > non-core modules
